KBase model GCF_000224475.1: beta-Alanine metabolism
Organism: halophilic archaeon DL31
5 reactions and 9 genes.
The model file names no subsystems; reactions are grouped by the subsystem or pathway that their identifiers have in BiGG, VMH, KEGG or MetaCyc, so a group may be only a fragment of its pathway.

1. L-Alanine:3-oxopropanoate aminotransferase (rxn00656_c0), EC 2.6.1.18
   L-Alanine + 3-Oxopropanoate ⇌ Pyruvate + beta-Alanine  (cytosol)
   Genes: HALAR_RS13040 and HALAR_RS06660

2. 3-aminopropanal:NAD+ oxidoreductase (rxn00653_c0), EC 1.2.1.-, 1.2.1.19, 1.2.1.3
   NADH + 2 H+ + beta-Alanine ⇌ H2O + NAD + 3-Aminopropanal  (cytosol)
   Genes: HALAR_RS11600 and HALAR_RS08535 and HALAR_RS06925

3. (R)-Pantoate:beta-alanine ligase (AMP-forming) (rxn01791_c0), EC 6.3.2.1
   ATP + beta-Alanine + Pantoate → PPi + AMP + 2 H+ + PAN  (cytosol)

4. 3-Hydroxypropionyl-CoA hydro-lyase (rxn02181_c0), EC 4.2.1.116, 4.2.1.17
   3-Hydroxypropanoyl-CoA ⇌ H2O + Acrylyl-CoA  (cytosol)
   Genes: HALAR_RS03205 and HALAR_RS13760 and HALAR_RS03795 and HALAR_RS01550

5. L-aspartate 1-carboxy-lyase (beta-alanine-forming) (rxn00346_c0), EC 4.1.1.11, 4.1.1.15
   L-Aspartate + H+ → CO2 + beta-Alanine  (cytosol)